Dafachronic acid biosynthesis in Lottia gigantea

Class: Steroid hormone biosynthesis. Proteins placed by automatic annotation (unreviewed entries).

Member: cholesterol 7-desaturase (EC 1.14.19.21). Genes: LOTGIDRAFT_130105 (V3ZNN8)
  cholesterol + NADH + O2 + H(+) = 7-dehydrocholesterol + NAD(+) + 2 H2O [RHEA:51644]
  cholesterol + NADPH + O2 + H(+) = 7-dehydrocholesterol + NADP(+) + 2 H2O [RHEA:45024]
